One subsystem of KBase model GCF_000092305.1, a genome-scale metabolic model of Methanocaldococcus infernus ME: 5 reactions and 4 genes.
The model file names no subsystems; reactions are grouped by the subsystem or pathway that their identifiers have in BiGG, VMH, KEGG or MetaCyc, so a group may be only a fragment of its pathway.

1. succinate dehyrdogenase
   FADH2 + Ubiquinone-8 ⇌ FAD + H+ + Ubiquinol-8  (cytosol)
   Genes: tfrA [METIN_RS02650] and tfrB [METIN_RS04845]

2. NADH dehydrogenase (demethylmenaquinone-8 & 2.8 protons), EC 1.6.5.3
   NADH [cytosol] + 3.8 H+ [cytosol] + 2-Demethylmenaquinone 8 [cytosol] ⇌ NAD [cytosol] + 2.8 H+ [extracellular space] + 2-Demethylmenaquinol 8 [cytosol]
   Genes: METIN_RS01635

3. Nitrate reductase (Ubiquinol-8), EC 1.7.99.4
   2 H+ [cytosol] + Nitrate [cytosol] + Ubiquinol-8 [cytosol] → H2O [cytosol] + 2 H+ [extracellular space] + Nitrite [cytosol] + Ubiquinone-8 [cytosol]
   Genes: METIN_RS02785

4. Nitrate reductase (Menaquinol-8)
   2 H+ [cytosol] + Nitrate [cytosol] + Menaquinol 8 [cytosol] ⇌ H2O [cytosol] + 2 H+ [extracellular space] + Nitrite [cytosol] + Menaquinone 8 [cytosol]
   Genes: METIN_RS02785

5. NADH dehydrogenase (menaquinone-8 & 2 protons), EC 1.6.5.3
   NADH [cytosol] + 3 H+ [cytosol] + Menaquinone 8 [cytosol] → NAD [cytosol] + 2 H+ [extracellular space] + Menaquinol 8 [cytosol]
   Genes: METIN_RS01635

Genes: tfrA, tfrB, METIN_RS01635, METIN_RS02785

Subsystem: Oxidative Phosphorylation